MapMan bin: Coenzyme metabolism > tetrapyrrol biosynthesis > protoporphyrin IX formation
Species: Coffea canephora
Database: MapMan bin assignment (PLAZA 5.0)
Identifier: 7.12.4
Parent bin: Coenzyme metabolism > tetrapyrrol biosynthesis
Child terms with annotated genes: Coenzyme metabolism > tetrapyrrol biosynthesis > protoporphyrin IX formation > uroporphyrinogen III decarboxylase (2); Coenzyme metabolism > tetrapyrrol biosynthesis > protoporphyrin IX formation > coproporphyrinogen III oxidase activities (2); Coenzyme metabolism > tetrapyrrol biosynthesis > protoporphyrin IX formation > protoporphyrinogen IX oxidase (1)

Coenzyme metabolism > tetrapyrrol biosynthesis > protoporphyrin IX formation > uroporphyrinogen III decarboxylase (2):
- Cc02_g05570
- Cc05_g11120

Coenzyme metabolism > tetrapyrrol biosynthesis > protoporphyrin IX formation > coproporphyrinogen III oxidase activities (2):
Cc04_g10340, Cc09_g04450

Coenzyme metabolism > tetrapyrrol biosynthesis > protoporphyrin IX formation > protoporphyrinogen IX oxidase (1):
Cc01_g21760
